Tryptophan metabolism - Devosia polycyclovorans
KEGG pathway dpv00380
Organism: Devosia polycyclovorans (Prokaryotes > Bacteria > Alphaproteobacteria > Devosia)
Genes are placed on KEGG's reference pathway by orthology. The organism may not use every step.
Class: Metabolism > Amino acid metabolism

Reactions
3-Hydroxyanthranilate => Cinnavalininate. 2 3-Hydroxyanthranilate + 4 Oxygen <=> Cinnavalininate + 2 Superoxide + 2 Hydrogen peroxide + 2 H+ (R02670, EC 1.11.1.21). Catalysed by catalase-peroxidase: katG (ACE4RL_08980).
Indole-3-acetaldehyde => Indole-3-acetate. Indole-3-acetaldehyde + NAD+ + H2O <=> Indole-3-acetate + NADH + H+ (R02678, EC 1.2.1.3). Catalysed by aldehyde dehydrogenase (NAD+): ACE4RL_17725.
2-Oxoadipate => Glutaryl-CoA. 2-Oxoadipate + CoA + NAD+ <=> Glutaryl-CoA + CO2 + NADH + H+ (R01933, EC 1.2.1.-). Catalysed by dihydrolipoyl dehydrogenase: lpdA (ACE4RL_07440), lpdA (ACE4RL_12115); 2-oxoglutarate dehydrogenase E2 component (dihydrolipoamide succinyltransferase): odhB (ACE4RL_07420).
Crotonoyl-CoA => (S)-3-Hydroxybutanoyl-CoA. (S)-3-Hydroxybutanoyl-CoA <=> Crotonoyl-CoA + H2O (R03026, EC 4.2.1.17). Catalysed by 3-hydroxyacyl-CoA dehydrogenase / enoyl-CoA hydratase / 3-hydroxybutyryl-CoA epimerase: ACE4RL_05205.
(S)-3-Hydroxybutanoyl-CoA => Acetoacetyl-CoA. (S)-3-Hydroxybutanoyl-CoA + NAD+ <=> Acetoacetyl-CoA + NADH + H+ (R01975, EC 1.1.1.35). Catalysed by 3-hydroxyacyl-CoA dehydrogenase / enoyl-CoA hydratase / 3-hydroxybutyryl-CoA epimerase: ACE4RL_05205.
Acetoacetyl-CoA => Acetyl-CoA. 2 Acetyl-CoA <=> CoA + Acetoacetyl-CoA (R00238, EC 2.3.1.9). Catalysed by acetyl-CoA C-acetyltransferase: ACE4RL_00515, ACE4RL_05210, ACE4RL_14075.
5-Hydroxyindoleacetaldehyde => 5-Hydroxyindoleacetate. 5-Hydroxyindoleacetaldehyde + NAD+ + H2O <=> 5-Hydroxyindoleacetate + H+ + NADH (R04903, EC 1.2.1.3). Catalysed by aldehyde dehydrogenase (NAD+): ACE4RL_17725.
